Pathway: ECM-receptor interaction - Bombus vancouverensis nearcticus
KEGG pathway bvan04512
Organism: Bombus vancouverensis nearcticus (Eukaryotes > Animals > Insects > Hymenoptera)
Genes are placed on KEGG's reference pathway by orthology. The organism may not use every step.
Class: Environmental Information Processing > Signaling molecules and interaction

The extracellular matrix (ECM) consists of a complex mixture of structural and functional macromolecules and serves an important role in tissue and organ morphogenesis and in the maintenance of cell and tissue structure and function. Specific interactions between cells and the ECM are mediated by transmembrane molecules, mainly integrins and perhaps also proteoglycans, CD36, or other cell-surface-associated components. These interactions lead to a direct or indirect control of cellular activities such as adhesion, migration, differentiation, proliferation, and apoptosis. In addition, integrins function as mechanoreceptors and provide a force-transmitting physical link between the ECM and the cytoskeleton. Integrins are a family of glycosylated, heterodimeric transmembrane adhesion receptors that consist of noncovalently bound alpha- and beta-subunits.

Interactions and regulation (reference wiring, genes placed by orthology):
* Col4a1 group (Col4a1, 117159566 [COL2A], 117157128 [COL4A], 117163435 [COL4A], 117163912 [COL9A]) activates mys/117156026 [ITGB1].
* LanB2 group (LanB2, LanB1, wb, LanA) activates mys/117156026 [ITGB1].
* Col4a1 group activates mys/117156026 [ITGB1].
* LanB2 group activates mys/117156026 [ITGB1].
* LanB2 group activates mys/117156026 [ITGB1].
* Tsp activates mys/117156026 [ITGB1].
* Col4a1 group activates mys/117156026 [ITGB1].
* Col4a1 group activates mys/117156026 [ITGB1].
* LanB2 group activates mys/117156026 [ITGB1].
* LanB2 group activates 117155384 [SV2] group (117155384 [SV2], 117155932 [SV2], 117159732 [SV2], 117159744 [SV2], 117161451 [SV2]).
* Col4a1 group activates mys/117156026 [ITGB1].
* Col4a1 group activates mys/117156026 [ITGB1].
* LanB2 group activates mys/117156026 [ITGB1].
* LanB2 group activates 117157504 [DAG1].
* 117156970 [AGRN] activates 117157504 [DAG1].
* LanB2 group activates the complex of mew + mys/117156026 [ITGB1].

Genes:
* 117159566: collagen alpha-1(I) chain-like isoform X1 [K19719]
* 117157128: collagen alpha-5(IV) chain-like [K06237]
* Col4a1 (117163434): collagen alpha-1(IV) chain [K06237]
* 117163435: collagen alpha-1(IV) chain isoform X1 [K06237]
* 117163912: collagen alpha-3(IX) chain-like isoform X1 [K08131]
* wb (117155972): laminin subunit alpha-2 isoform X1 [K05637]
* LanA (117159390): laminin subunit alpha [K06240]
* LanB1 (117160279): laminin subunit beta-1 isoform X1 [K05636]
* LanB2 (117159453): laminin subunit gamma-1 isoform X1 [K05635]
* Tsp (117163405): cartilage oligomeric matrix protein [K04659]
* 117156970: agrin-like isoform X1 [K06254]
* 117158470: integrin alpha-PS5-like isoform X1 [K06483]
* 117166097: integrin alpha-4-like [K06483]
* mew (117158341): integrin alpha-PS1 isoform X1 [K06583]
* 117156026: integrin beta-PS-like isoform X1 [K05719]
* mys (117156779): integrin beta-PS [K05719]
* 117155384: synaptic vesicle glycoprotein 2B-like isoform X1 [K06258]
* 117155932: synaptic vesicle glycoprotein 2C-like isoform X1 [K06258]
* 117159732: synaptic vesicle glycoprotein 2C-like isoform X1 [K06258]
* 117159744: synaptic vesicle glycoprotein 2B-like [K06258]
* 117161451: synaptic vesicle glycoprotein 2B [K06258]
* 117157504: uncharacterized protein LOC117157504 isoform X1 [K06265]
